Galactose metabolism in Oligella urethralis DNF00040

Class: Carbohydrate metabolism. Proteins placed by automatic annotation (unreviewed entries).

Member: UDP-glucose 4-epimerase (EC 5.1.3.2). Genes: HMPREF2130_08925 (A0A095Z3F2)
  UDP-alpha-D-glucose = UDP-alpha-D-galactose [RHEA:22168]
